Valine, leucine and isoleucine degradation in Listeria monocytogenes EGD e
Subsystem of EMBL GEMs Listeria monocytogenes EGD e, a genome-scale metabolic model of Listeria monocytogenes EGD e. It holds 4 reactions and 4 genes.
The model file names no subsystems; reactions are grouped by the subsystem or pathway that their identifiers have in BiGG, VMH, KEGG or MetaCyc, so a group may be only a fragment of its pathway.

1. 3-hydroxyacyl-CoA dehydratase (3-hydroxyisobutyryl-CoA) (mitochondria), EC 4.2.1.17
   H2O + 2-Methylprop-2-enoyl-CoA → (S)-3-Hydroxyisobutyryl-CoA  (cytosol)

2. 2-oxoisovalerate dehydrogenase (acylating; 4-methyl-2-oxopentaoate), EC 1.2.1.25
   4-Methyl-2-oxopentanoate + CoA + NAD+ → CO2 + NADH + Isovaleryl-CoA  (cytosol)
   Genes: NP_464896.1 and NP_464897.1 and NP_464898.1 and NP_464899.1

3. 2-oxoisovalerate dehydrogenase (acylating; 3-methyl-2-oxobutanoate), EC 1.2.1.25
   3-Methyl-2-oxobutanoate + CoA + NAD+ → CO2 + NADH + Isobutyryl-CoA  (cytosol)
   Genes: NP_464896.1 and NP_464897.1 and NP_464898.1 and NP_464899.1

4. 2-oxoisovalerate dehydrogenase (acylating; 3-methyl-2-oxopentanoate), EC 1.2.1.25
   (S)-3-Methyl-2-oxopentanoate + CoA + NAD+ → CO2 + NADH + 2-Methylbutanoyl-CoA  (cytosol)
   Genes: NP_464896.1 and NP_464897.1 and NP_464898.1 and NP_464899.1